cell > motility > eukaryotes > central pair > C1b;nucleotide metabolism > phosphotransfer and pyrophosphatases > adenylate kinase
Chlamydomonas reinhardtii, MapMan bin assignment (MapMan 3, JGI v5.5)

Parent bin: cell > motility > eukaryotes > central pair > C1b;nucleotide metabolism > phosphotransfer and pyrophosphatases

Genes assigned to this bin (1):
- CHLRE_12g519950v5 (uncharacterized protein)
